Organism: Rummeliibacillus stabekisii PP9, genome GCF_001617605.1 (Bacilli); 2 of 3 orthologous groups of one pathway present.

- ThrB, Homoserine kinase (COG0083; EC 2.7.1.39): ATY39_RS12810 (WP_066790355.1, 302 aa)
  L-homoserine + ATP = O-phospho-L-homoserine + ADP + H(+)
- ThrC, Threonine synthase (COG0498; EC 4.2.3.1): ATY39_RS12805 (WP_066790353.1, 353 aa)
  O-phospho-L-homoserine + H2O = L-threonine + phosphate
Not found in this genome: SrkA (COG2334)

Pathway or system: Threonine biosynthesis.
